Organism: Amphritea japonica ATCC BAA-1530. Proteins placed by automatic annotation (unreviewed entries).

Sub-pathway: FMN from riboflavin (ATP route)
Step 1 of 1: riboflavin kinase (EC 2.7.1.26); FAD synthase (EC 2.7.7.2). Genes: ribF (AMJAP_3153, A0A7R6P5J3)
  riboflavin + ATP = FMN + ADP + H(+) [RHEA:14357]
  FMN + ATP + H(+) = FAD + diphosphate [RHEA:17237]

Pathway: FMN biosynthesis (cofactor biosynthesis) in Amphritea japonica ATCC BAA-1530.
